Proline degradation in Luteimonas chenhongjianii 100111

Genome GCF_002327105.1 (Gammaproteobacteria); 2 of 2 orthologous groups present.

- AdhE, Succinate-semialdehyde dehydrogenase (COG1012; EC 1.2.1.16): CNR27_RS00685 (WP_096296482.1, 470 aa), CNR27_RS08150 (WP_096297810.1, 489 aa), CNR27_RS08240 (WP_245815576.1, 493 aa), CNR27_RS08560 (WP_096297951.1, 511 aa), CNR27_RS10325 (WP_096298524.1, 491 aa)
  (1) succinate semialdehyde + NADP(+) + H2O = succinate + NADPH + 2 H(+). (2) succinate semialdehyde + NAD(+) + H2O = succinate + NADH + 2 H(+)
- PutA, Proline dehydrogenase (COG0506; EC 1.5.5.2): CNR27_RS03465 (WP_096296953.1, 1072 aa)
  L-proline + a quinone = (S)-1-pyrroline-5-carboxylate + a quinol + H(+)
